# RNA biosynthesis > RNA polymerase II-dependent transcription > transcription co-activation > SAGA complex > HAT histone acetyltransferase module > component ADA2

Organism: Chara braunii
Source: MapMan bin assignment (PLAZA 5.0)

Genes assigned to this bin (1):
- CBR_g12949

Identifier: 15.3.4.3.1.2
Parent bin: RNA biosynthesis > RNA polymerase II-dependent transcription > transcription co-activation > SAGA complex > HAT histone acetyltransferase module
